Pathway: Glyoxylate and dicarboxylate metabolism - Planococcus shenhongbingii
KEGG pathway pshe00630
Organism: Planococcus shenhongbingii (Prokaryotes > Bacteria > Bacilli > Planococcus)
Derived from the reference map by orthology, which does not show that the pathway is active here.
Class: Metabolism > Carbohydrate metabolism

Glyoxylate cycle (module M00012, complete in this genome)
1) Acetyl-CoA + Oxaloacetate <=> Citrate. Citrate + CoA <=> Acetyl-CoA + H2O + Oxaloacetate (R00351, EC 2.3.3.1, 2.3.3.5). Catalysed by citrate synthase: QWY16_00905; 2-methylcitrate synthase: citZ (QWY16_07260).
2) Citrate <=> cis-Aconitate. Citrate <=> cis-Aconitate + H2O (R01325, EC 4.2.1.3). Catalysed by aconitate hydratase A / 2-methylisocitrate dehydratase: acnA (QWY16_08850).
3) cis-Aconitate <=> Isocitrate. Isocitrate <=> cis-Aconitate + H2O (R01900, EC 4.2.1.3). Catalysed by aconitate hydratase A / 2-methylisocitrate dehydratase: acnA.
4) Isocitrate => Glyoxylate. Isocitrate <=> Succinate + Glyoxylate (R00479, EC 4.1.3.1). Catalysed by isocitrate/methylisocitrate lyase: aceA (QWY16_14180).
5) Acetyl-CoA + Glyoxylate <=> (S)-Malate. (S)-Malate + CoA <=> Acetyl-CoA + H2O + Glyoxylate (R00472, EC 2.3.3.9). Catalysed by malate synthase: aceB (QWY16_14185).
6) (S)-Malate <=> Oxaloacetate. (S)-Malate + NAD+ <=> Oxaloacetate + NADH + H+ (R00342, EC 1.1.1.37). Catalysed by malate dehydrogenase: mdh (QWY16_07270).

Propanoyl-CoA metabolism, propanoyl-CoA => succinyl-CoA (module M00741, partly present)
1) Propanoyl-CoA => (S)-Methylmalonyl-CoA. ATP + Propanoyl-CoA + HCO3- <=> ADP + Orthophosphate + (S)-Methylmalonyl-CoA (R01859, EC 6.4.1.3). Catalysed by propionyl-CoA carboxylase beta subunit: QWY16_08725.
2) (S)-Methylmalonyl-CoA => (R)-Methylmalonyl-CoA. (R)-Methylmalonyl-CoA <=> (S)-Methylmalonyl-CoA (R02765, EC 5.1.99.1). Catalysed by methylmalonyl-CoA/ethylmalonyl-CoA epimerase: mce (QWY16_08720).
3) (R)-Methylmalonyl-CoA <=> Succinyl-CoA (R00833, EC 5.4.99.2). Catalysed by methylmalonyl-CoA mutase: QWY16_08690, scpA (QWY16_08695).

Further reactions
  Acetyl-CoA => Acetoacetyl-CoA. 2 Acetyl-CoA <=> CoA + Acetoacetyl-CoA (R00238, EC 2.3.1.9). Catalysed by acetyl-CoA C-acetyltransferase: QWY16_12400, QWY16_15575, QWY16_18360.
  (R)-3-Hydroxybutanoyl-CoA => Crotonoyl-CoA. (R)-3-Hydroxybutanoyl-CoA <=> Crotonoyl-CoA + H2O (R03027, EC 4.2.1.55). Catalysed by 3-hydroxybutyryl-CoA dehydratase: QWY16_07275, QWY16_09850.
  (2S)-Ethylmalonyl-CoA <=> (2R)-Ethylmalonyl-CoA (R09979, EC 5.1.99.1). Catalysed by methylmalonyl-CoA/ethylmalonyl-CoA epimerase: mce.
  2-Phosphoglycolate => Glycolate. 2-Phosphoglycolate + H2O <=> Glycolate + Orthophosphate (R01334, EC 3.1.3.18). Catalysed by phosphoglycolate phosphatase: QWY16_09910, QWY16_18850.
  Hydrogen peroxide => Oxygen. 2 Hydrogen peroxide <=> Oxygen + 2 H2O (R00009, EC 1.11.1.6). Catalysed by catalase: katA (QWY16_01415), QWY16_01745, QWY16_17095.
  Glyoxylate + L-Glutamate => 2-Oxoglutarate + Glycine. Glycine + 2-Oxoglutarate <=> Glyoxylate + L-Glutamate (R00372, EC 2.6.1.-). Catalysed by 2-aminoadipate transaminase: QWY16_04495, QWY16_09235.
  Glyoxylate => Glycine. L-Alanine + Glyoxylate <=> Pyruvate + Glycine (R00369, EC 2.6.1.-). Catalysed by 2-aminoadipate transaminase: QWY16_04495, QWY16_09235.
  Glycine => L-Serine. 5,10-Methylenetetrahydrofolate + Glycine + H2O <=> Tetrahydrofolate + L-Serine (R00945, EC 2.1.2.1). Catalysed by glycine hydroxymethyltransferase: glyA (QWY16_15460).
  Hydroxypyruvate => D-Glycerate. D-Glycerate + NAD+ <=> Hydroxypyruvate + NADH + H+ (R01388, EC 1.1.1.26). Catalysed by glyoxylate reductase: QWY16_16030.
  Glycine => Ammonia. Glycine + Tetrahydrofolate + NAD+ <=> 5,10-Methylenetetrahydrofolate + Ammonia + CO2 + NADH + H+ (R01221, EC 1.4.1.27). Catalysed by glycine cleavage system P protein (glycine dehydrogenase) subunit 1: gcvPA (QWY16_08525); glycine cleavage system P protein (glycine dehydrogenase) subunit 2: gcvPB (QWY16_08530); dihydrolipoyl dehydrogenase: lpdA (QWY16_08670), lpdA (QWY16_12305), lpdA (QWY16_13395); glycine cleavage system T protein (aminomethyltransferase): gcvT (QWY16_08520); glycine cleavage system H protein: gcvH (QWY16_06250).
  Glycolate <=> Glyoxylate. Glycolate + NAD+ <=> Glyoxylate + NADH + H+ (R00717, EC 1.1.1.26). Catalysed by glyoxylate reductase: QWY16_16030.
  L-Glutamate => L-Glutamine. ATP + L-Glutamate + Ammonia <=> ADP + Orthophosphate + L-Glutamine (R00253, EC 6.3.1.2). Catalysed by glutamine synthetase: glnA (QWY16_12490).
  D-Glycerate <=> 2-Hydroxy-3-oxopropanoate. D-Glycerate + NAD+ <=> 2-Hydroxy-3-oxopropanoate + NADH + H+ (R01745, EC 1.1.1.60). Catalysed by 2-hydroxy-3-oxopropionate reductase: garR (QWY16_19045).
  D-Glycerate <=> 2-Hydroxy-3-oxopropanoate. D-Glycerate + NADP+ <=> 2-Hydroxy-3-oxopropanoate + NADPH + H+ (R01747, EC 1.1.1.60). Catalysed by 2-hydroxy-3-oxopropionate reductase: garR.
  D-Glycerate => 2-Phospho-D-glycerate. D-Glycerate + ATP <=> 2-Phospho-D-glycerate + ADP (R08572, EC 2.7.1.165). Catalysed by glycerate 2-kinase: QWY16_10725, QWY16_17745, QWY16_19055.
  Acetate => Acetyl-CoA. ATP + Acetate + CoA <=> AMP + Diphosphate + Acetyl-CoA (R00235, EC 6.2.1.1). Catalysed by acetyl-CoA synthetase: acsA (QWY16_06950), QWY16_07025, acsA (QWY16_09300).
  4-Hydroxy-2-oxoglutarate <=> Pyruvate + Glyoxylate (R00470, EC 4.1.3.42). Catalysed by 2-dehydro-3-deoxyphosphogluconate aldolase / (4S)-4-hydroxy-2-oxoglutarate aldolase: QWY16_03130, eda (QWY16_09650).
  N-Formylderivatives => Formate. Formamide + H2O <=> Formate + Ammonia (R00524, EC 3.5.1.49). Catalysed by formamidase: QWY16_03980.
  N-Formylderivatives => Formate. L-Formylkynurenine + H2O <=> Formate + L-Kynurenine (R01959, EC 3.5.1.9). Catalysed by arylformamidase: QWY16_05745, QWY16_17590.
  meso-Tartaric acid <=> 2-Hydroxy-3-oxosuccinate. meso-Tartaric acid + NAD+ <=> 2-Hydroxy-3-oxosuccinate + NADH + H+ (R02545, EC 1.1.1.93). Catalysed by tartrate dehydrogenase/decarboxylase / D-malate dehydrogenase: QWY16_10735, QWY16_16475.
  (R,R)-Tartaric acid <=> 2-Hydroxy-3-oxosuccinate. (R,R)-Tartaric acid + NAD+ <=> 2-Hydroxy-3-oxosuccinate + NADH + H+ (R06180, EC 1.1.1.93). Catalysed by tartrate dehydrogenase/decarboxylase / D-malate dehydrogenase: QWY16_10735, QWY16_16475.

Compounds on the reference map, across all species
Oxygen; CO2; Ammonia; Pyruvate; Acetyl-CoA; L-Glutamate; 2-Oxoglutarate; Hydrogen peroxide; Acetate; Oxaloacetate; Glycine; Succinate; Glyoxylate; L-Aspartate; Formate; L-Glutamine; L-Serine; Succinyl-CoA; Propanoyl-CoA; Glycerone phosphate; Butanoyl-CoA; (S)-Malate; Citrate; Glycolate; Hydroxypyruvate; 3-Phospho-D-glycerate; Oxalate; D-Glycerate; Glycolaldehyde; Isocitrate; Oxalyl-CoA; Acetoacetyl-CoA; cis-Aconitate; meso-Tartaric acid; 2-Phospho-D-glycerate; (S)-Methylmalonyl-CoA; Formyl-CoA; Crotonoyl-CoA; Pentanoyl-CoA; (R,R)-Tartaric acid; Dihydroxyfumarate; 2-Phosphoglycolate; 4-Hydroxy-2-oxoglutarate; 2-Hydroxy-3-oxopropanoate; D-Ribulose 1,5-bisphosphate; (R)-Methylmalonyl-CoA; Ethylene glycol; Mesaconate; 3-Ethylmalate; 3-Oxalomalate; 3-Propylmalate; Formyl phosphate; 2-Hydroxy-3-oxoadipate; 2-Hydroxy-3-oxosuccinate; trans-2,3-Epoxysuccinate; (R)-3-Hydroxybutanoyl-CoA; L-threo-3-Methylaspartate; L-Malyl-CoA; Iminoaspartate; L-erythro-3-Methylmalyl-CoA; 2-Methylfumaryl-CoA; N-Formylderivatives; (2S)-Ethylmalonyl-CoA; (2S)-Methylsuccinyl-CoA; D-erythro-3-Hydroxyaspartate; (2R)-Ethylmalonyl-CoA; D-Ribulose 1-phosphate

Modules complete in this genome
  Glyoxylate cycle (M00012)
  Glycine cleavage system (M00621)

Related pathways
  Glycolysis / Gluconeogenesis; Citrate cycle (TCA cycle); Pentose phosphate pathway; Ascorbate and aldarate metabolism; Fatty acid degradation; Purine metabolism; Alanine, aspartate and glutamate metabolism; Glycine, serine and threonine metabolism; Cysteine and methionine metabolism; Pyruvate metabolism; Carbon fixation by Calvin cycle; Vitamin B6 metabolism; Nitrogen metabolism
